Peptidoglycan biosynthesis in Rugamonas rubra

Class: Cell wall biogenesis. Proteins placed by automatic annotation (unreviewed entries).

Member: D-alanine--D-alanine ligase (EC 6.3.2.4). Genes: ddl (SAMN02982985_02745, A0A1I4N3C4)
  2 D-alanine + ATP = D-alanyl-D-alanine + ADP + phosphate + H(+) [RHEA:11224]
Member: UDP-N-acetylmuramate dehydrogenase (EC 1.3.1.98). Genes: murB (SAMN02982985_05645, A0A1I4UGZ4)
  UDP-N-acetyl-alpha-D-muramate + NADP(+) = UDP-N-acetyl-3-O-(1-carboxyvinyl)-alpha-D-glucosamine + NADPH + H(+) [RHEA:12248]
Member: glutamate racemase (EC 5.1.1.3). Genes: murI (SAMN02982985_02194, A0A1I4M2F2)
  L-glutamate = D-glutamate [RHEA:12813]
Member: UDP-N-acetylmuramoyl-L-alanine--D-glutamate ligase (EC 6.3.2.9). Genes: murD (SAMN02982985_02741, A0A1I4N3X4)
  UDP-N-acetyl-alpha-D-muramoyl-L-alanine + D-glutamate + ATP = UDP-N-acetyl-alpha-D-muramoyl-L-alanyl-D-glutamate + ADP + phosphate + H(+) [RHEA:16429]
Member: UDP-N-acetylglucosamine 1-carboxyvinyltransferase (EC 2.5.1.7). Genes: murA (SAMN02982985_03801, A0A1I4Q7F9)
  phosphoenolpyruvate + UDP-N-acetyl-alpha-D-glucosamine = UDP-N-acetyl-3-O-(1-carboxyvinyl)-alpha-D-glucosamine + phosphate [RHEA:18681]
Member: UDP-N-acetylmuramate--L-alanine ligase (EC 6.3.2.8). Genes: murC (SAMN02982985_02744, A0A1I4N447)
  UDP-N-acetyl-alpha-D-muramate + L-alanine + ATP = UDP-N-acetyl-alpha-D-muramoyl-L-alanine + ADP + phosphate + H(+) [RHEA:23372]
Member: UDP-N-acetylmuramoyl-L-alanyl-D-glutamate--2,6-diaminopimelate ligase (EC 6.3.2.13). Genes: murE (SAMN02982985_02738, A0A1I4N2U4)
  UDP-N-acetyl-alpha-D-muramoyl-L-alanyl-D-glutamate + meso-2,6-diaminopimelate + ATP = UDP-N-acetyl-alpha-D-muramoyl-L-alanyl-gamma-D-glutamyl-meso-2,6-diaminopimelate + ADP + phosphate + H(+) [RHEA:23676]
Member: peptidoglycan glycosyltransferase (EC 2.4.99.28). Genes: mtgA (SAMN02982985_00287, A0A1I4HX38), ftsW (SAMN02982985_02742, A0A1I4N3R2), SAMN02982985_03323 (A0A1I4P8F6), SAMN02982985_03981 (A0A1I4QQJ3), mrdB (SAMN02982985_04420, A0A1I4RQB3), SAMN02982985_04697 (A0A1I4S9P8), SAMN02982985_05074 (A0A1I4T598)
  [GlcNAc-(1->4)-Mur2Ac(oyl-L-Ala-gamma-D-Glu-L-Lys-D-Ala-D-Ala)](n)-di-trans,octa-cis-undecaprenyl diphosphate + beta-D-GlcNAc-(1->4)-Mur2Ac(oyl-L-Ala-gamma-D-Glu-L-Lys-D-Ala-D-Ala)-di-trans,octa-cis-undecaprenyl diphosphate = [GlcNAc-(1->4)-Mur2Ac(oyl-L-Ala-gamma-D-Glu-L-Lys-D-Ala-D-Ala)](n+1)-di-trans,octa-cis-undecaprenyl diphosphate + di-trans,octa-cis-undecaprenyl diphosphate + H(+) [RHEA:23708]
Member: UDP-N-acetylmuramoyl-tripeptide--D-alanyl-D-alanine ligase (EC 6.3.2.10). Genes: murF (SAMN02982985_02739, A0A1I4N2W0)
  D-alanyl-D-alanine + UDP-N-acetyl-alpha-D-muramoyl-L-alanyl-gamma-D-glutamyl-meso-2,6-diaminopimelate + ATP = UDP-N-acetyl-alpha-D-muramoyl-L-alanyl-gamma-D-glutamyl-meso-2,6-diaminopimeloyl-D-alanyl-D-alanine + ADP + phosphate + H(+) [RHEA:28374]
Member: phospho-N-acetylmuramoyl-pentapeptide-transferase (EC 2.7.8.13). Genes: mraY (SAMN02982985_02740, A0A1I4N2Y0)
  UDP-N-acetyl-alpha-D-muramoyl-L-alanyl-gamma-D-glutamyl-meso-2,6-diaminopimeloyl-D-alanyl-D-alanine + di-trans,octa-cis-undecaprenyl phosphate = di-trans,octa-cis-undecaprenyl diphospho-N-acetyl-alpha-D-muramoyl-L-alanyl-D-glutamyl-meso-2,6-diaminopimeloyl-D-alanyl-D-alanine + UMP [RHEA:28386]
Member: undecaprenyldiphospho-muramoylpentapeptide beta-N-acetylglucosaminyltransferase (EC 2.4.1.227). Genes: murG (SAMN02982985_02743, A0A1I4N3T2)
  di-trans,octa-cis-undecaprenyl diphospho-N-acetyl-alpha-D-muramoyl-L-alanyl-D-glutamyl-meso-2,6-diaminopimeloyl-D-alanyl-D-alanine + UDP-N-acetyl-alpha-D-glucosamine = di-trans,octa-cis-undecaprenyl diphospho-[N-acetyl-alpha-D-glucosaminyl-(1->4)]-N-acetyl-alpha-D-muramoyl-L-alanyl-D-glutamyl-meso-2,6-diaminopimeloyl-D-alanyl-D-alanine + UDP + H(+) [RHEA:31227]
Other members. Genes: murJ (SAMN02982985_01786, A0A1I4L2L1), ftsI (SAMN02982985_02737, A0A1I4N2S4), SAMN02982985_04340 (A0A1I4RHT6), mrdA (SAMN02982985_04419, A0A1I4RQW1), SAMN02982985_05801 (A0A1I4UU13)
